Organism: Drosophila grimshawi. Proteins placed by automatic annotation (unreviewed entries).

Member: glycerol-3-phosphate dehydrogenase (NAD(+)) (EC 1.1.1.8). Genes: Dgri\GH11012 (Dgri_GH11012, B4JBT5), Dgri\GH20384 (Dgri_GH20384, B4JRB9), Dgri\GH13333 (Dgri_GH13333, B4JTY6), Dgri\GH23061 (Dgri_GH23061, B4JWK4)
  sn-glycerol 3-phosphate + NAD(+) = dihydroxyacetone phosphate + NADH + H(+) [RHEA:11092]

Pathway: alpha-glycerophosphate cycle (phospholipid metabolism) in Drosophila grimshawi.
